# Amino acid metabolism > biosynthesis > glutamate family > glutamate-derived amino acids > arginine > carbamoyl phosphate synthetase heterodimer > large subunit

Organism: Lolium perenne
Source: MapMan bin assignment (PLAZA 5.0)

Genes assigned to this bin (1):
- V3.Lp_chr3_0G12522

Identifier: 4.1.1.1.2.1.1
Parent bin: Amino acid metabolism > biosynthesis > glutamate family > glutamate-derived amino acids > arginine > carbamoyl phosphate synthetase heterodimer
